Regulon: OPUNC05G06200 targets
Species: Oryza punctata
Database: PlantRegMap
Method: promoter scan with the factor's binding motif, no further support

Genes with the motif in their promoter (1587):
EPlOPUG00000000016, EPlOPUG00000000017, EPlOPUG00000000018, EPlOPUG00000000023, EPlOPUG00000000041, EPlOPUG00000000087, EPlOPUG00000000164, EPlOPUG00000000167, EPlOPUG00000000168, EPlOPUG00000000171, EPlOPUG00000000200, EPlOPUG00000000306, EPlOPUG00000000319, EPlOPUG00000000456, EPlOPUG00000000477, EPlOPUG00000000538, EPlOPUG00000000653, EPlOPUG00000000654, EPlOPUG00000000687, EPlOPUG00000000690, EPlOPUG00000000692, EPlOPUG00000000694, EPlOPUG00000000738, EPlOPUG00000000747, EPlOPUG00000000749,
EPlOPUG00000000754, EPlOPUG00000000777, EPlOPUG00000000788, EPlOPUG00000000789, EPlOPUG00000000817, EPlOPUG00000000822, EPlOPUG00000000860, EPlOPUG00000000864, EPlOPUG00000000890, EPlOPUG00000000963, EPlOPUG00000000968, EPlOPUG00000001012, EPlOPUG00000001014, EPlOPUG00000001047, EPlOPUG00000001049, EPlOPUG00000001102, EPlOPUG00000001196, EPlOPUG00000001208, EPlOPUG00000001211, EPlOPUG00000001214, EPlOPUG00000001230, EPlOPUG00000001255, EPlOPUG00000001256, EPlOPUG00000001316, EPlOPUG00000001317,
EPlOPUG00000001322, EPlOPUG00000001337, EPlOPUG00000001362, EPlOPUG00000001395, EPlOPUG00000001396, EPlOPUG00000001397, EPlOPUG00000001401, EPlOPUG00000001412, EPlOPUG00000001416, EPlOPUG00000001417, EPlOPUG00000001437, EPlOPUG00000001442, EPlOPUG00000001446, EPlOPUG00000001463, EPlOPUG00000001465, EPlOPUG00000001477, EPlOPUG00000001512, EPlOPUG00000001534, EPlOPUG00000001543, EPlOPUG00000001564, EPlOPUG00000001639, EPlOPUG00000001646, EPlOPUG00000001650, EPlOPUG00000001653, EPlOPUG00000001658,
EPlOPUG00000001714, EPlOPUG00000001743, EPlOPUG00000001763, EPlOPUG00000001765, EPlOPUG00000001808, EPlOPUG00000001825, EPlOPUG00000001849, EPlOPUG00000001885, EPlOPUG00000001901, EPlOPUG00000001965, EPlOPUG00000001967, EPlOPUG00000001984, EPlOPUG00000001992, EPlOPUG00000002025, EPlOPUG00000002082, EPlOPUG00000002098, EPlOPUG00000002120, EPlOPUG00000002136, EPlOPUG00000002140, EPlOPUG00000002142, EPlOPUG00000002143, EPlOPUG00000002185, EPlOPUG00000002191, EPlOPUG00000002192, EPlOPUG00000002197,
EPlOPUG00000002198, EPlOPUG00000002206, EPlOPUG00000002220, EPlOPUG00000002240, EPlOPUG00000002241, EPlOPUG00000002266, EPlOPUG00000002270, EPlOPUG00000002282, EPlOPUG00000002298, EPlOPUG00000002299, EPlOPUG00000002379, EPlOPUG00000002380, EPlOPUG00000002381, EPlOPUG00000002393, EPlOPUG00000002396, EPlOPUG00000002409, EPlOPUG00000002425, EPlOPUG00000002427, EPlOPUG00000002433, EPlOPUG00000002434, EPlOPUG00000002438, EPlOPUG00000002439, EPlOPUG00000002448, EPlOPUG00000002516, EPlOPUG00000002529,
EPlOPUG00000002556, EPlOPUG00000002566, EPlOPUG00000002600, EPlOPUG00000002634, EPlOPUG00000002672, EPlOPUG00000002734, EPlOPUG00000002742, EPlOPUG00000002743, EPlOPUG00000002752, EPlOPUG00000002760, EPlOPUG00000002770, EPlOPUG00000002777, EPlOPUG00000002787, EPlOPUG00000002856, EPlOPUG00000002869, EPlOPUG00000002906, EPlOPUG00000002918, EPlOPUG00000002931, EPlOPUG00000002933, EPlOPUG00000003017, EPlOPUG00000003062, EPlOPUG00000003092, EPlOPUG00000003105, EPlOPUG00000003157, EPlOPUG00000003170,
EPlOPUG00000003195, EPlOPUG00000003247, EPlOPUG00000003273, EPlOPUG00000003306, EPlOPUG00000003314, EPlOPUG00000003350, EPlOPUG00000003365, EPlOPUG00000003410, EPlOPUG00000003411, EPlOPUG00000003412, EPlOPUG00000003440, EPlOPUG00000003493, EPlOPUG00000003511, EPlOPUG00000003524, EPlOPUG00000003622, EPlOPUG00000003660, EPlOPUG00000003762, EPlOPUG00000003765, EPlOPUG00000003809, EPlOPUG00000003839, EPlOPUG00000003859, EPlOPUG00000003877, EPlOPUG00000003879, EPlOPUG00000003913, EPlOPUG00000003916,
EPlOPUG00000003924, EPlOPUG00000003957, EPlOPUG00000003996, EPlOPUG00000003998, EPlOPUG00000004001, EPlOPUG00000004002, EPlOPUG00000004036, EPlOPUG00000004039, EPlOPUG00000004059, EPlOPUG00000004105, EPlOPUG00000004120, EPlOPUG00000004264, EPlOPUG00000004267, EPlOPUG00000004281, EPlOPUG00000004282, EPlOPUG00000004287, EPlOPUG00000004415, EPlOPUG00000004462, EPlOPUG00000004463, EPlOPUG00000004464, EPlOPUG00000004479, EPlOPUG00000004486, EPlOPUG00000004494, EPlOPUG00000004495, EPlOPUG00000004496,
EPlOPUG00000004561, EPlOPUG00000004706, EPlOPUG00000004707, EPlOPUG00000004785, EPlOPUG00000004810, EPlOPUG00000004823, EPlOPUG00000004859, EPlOPUG00000004901, EPlOPUG00000004902, EPlOPUG00000004943, EPlOPUG00000004945, EPlOPUG00000004985, EPlOPUG00000005059, EPlOPUG00000005069, EPlOPUG00000005079, EPlOPUG00000005104, EPlOPUG00000005114, EPlOPUG00000005115, EPlOPUG00000005122, EPlOPUG00000005180, EPlOPUG00000005186, EPlOPUG00000005190, EPlOPUG00000005191, LSM4, OPUNC01G00010,
OPUNC01G00390, OPUNC01G00430, OPUNC01G00510, OPUNC01G00740, OPUNC01G01090, OPUNC01G01230, OPUNC01G01670, OPUNC01G01720, OPUNC01G01730, OPUNC01G02010, OPUNC01G02170, OPUNC01G02250, OPUNC01G02260, OPUNC01G02270, OPUNC01G02580, OPUNC01G02730, OPUNC01G02830, OPUNC01G03370, OPUNC01G03590, OPUNC01G03600, OPUNC01G03700, OPUNC01G03940, OPUNC01G04130, OPUNC01G04440, OPUNC01G04580,
OPUNC01G04880, OPUNC01G05160, OPUNC01G05480, OPUNC01G05530, OPUNC01G05580, OPUNC01G06530, OPUNC01G06570, OPUNC01G06920, OPUNC01G07120, OPUNC01G07880, OPUNC01G07900, OPUNC01G07940, OPUNC01G07960, OPUNC01G08120, OPUNC01G08250, OPUNC01G08550, OPUNC01G08770, OPUNC01G08790, OPUNC01G08820, OPUNC01G09020, OPUNC01G09030, OPUNC01G09160, OPUNC01G09210, OPUNC01G09370, OPUNC01G09380,
OPUNC01G09490, OPUNC01G10460, OPUNC01G10550, OPUNC01G10560, OPUNC01G10570, OPUNC01G10750, OPUNC01G11080, OPUNC01G11500, OPUNC01G11960, OPUNC01G12430, OPUNC01G12460, OPUNC01G12540, OPUNC01G12830, OPUNC01G14130, OPUNC01G14170, OPUNC01G14210, OPUNC01G14700, OPUNC01G14980, OPUNC01G15220, OPUNC01G15350, OPUNC01G15710, OPUNC01G15790, OPUNC01G16020, OPUNC01G16120, OPUNC01G16290,
OPUNC01G16650, OPUNC01G17070, OPUNC01G17150, OPUNC01G17270, OPUNC01G17360, OPUNC01G17430, OPUNC01G18020, OPUNC01G18050, OPUNC01G18800, OPUNC01G19230, OPUNC01G19290, OPUNC01G19470, OPUNC01G19970, OPUNC01G19980, OPUNC01G20010, OPUNC01G20040, OPUNC01G20070, OPUNC01G20150, OPUNC01G20420, OPUNC01G20480, OPUNC01G20560, OPUNC01G20910, OPUNC01G20970, OPUNC01G21450, OPUNC01G21510,
OPUNC01G21700, OPUNC01G21740, OPUNC01G21980, OPUNC01G21990, OPUNC01G22060, OPUNC01G22170, OPUNC01G22200, OPUNC01G22220, OPUNC01G22280, OPUNC01G22350, OPUNC01G22790, OPUNC01G23230, OPUNC01G23250, OPUNC01G23280, OPUNC01G23790, OPUNC01G24820, OPUNC01G25290, OPUNC01G25510, OPUNC01G25680, OPUNC01G25750, OPUNC01G25920, OPUNC01G26240, OPUNC01G27090, OPUNC01G27340, OPUNC01G28370,
OPUNC01G29080, OPUNC01G29510, OPUNC01G29750, OPUNC01G29940, OPUNC01G30100, OPUNC01G30230, OPUNC01G30310, OPUNC01G30620, OPUNC01G30700, OPUNC01G30760, OPUNC01G30970, OPUNC01G31000, OPUNC01G31350, OPUNC01G31790, OPUNC01G32120, OPUNC01G32750, OPUNC01G33020, OPUNC01G33430, OPUNC01G33510, OPUNC01G33620, OPUNC01G33730, OPUNC01G34310, OPUNC01G34350, OPUNC01G34560, OPUNC01G34870,
OPUNC01G34880, OPUNC01G35100, OPUNC01G35160, OPUNC01G35170, OPUNC01G35510, OPUNC01G36260, OPUNC01G36520, OPUNC01G36670, OPUNC01G37390, OPUNC01G37470, OPUNC01G37490, OPUNC01G37610, OPUNC01G37670, OPUNC01G38110, OPUNC01G38130, OPUNC01G38190, OPUNC01G38290, OPUNC01G38410, OPUNC01G38440, OPUNC01G38530, OPUNC01G38550, OPUNC01G38740, OPUNC01G38850, OPUNC01G38860, OPUNC01G38890,
OPUNC01G38920, OPUNC01G39300, OPUNC01G39340, OPUNC01G39470, OPUNC01G39750, OPUNC01G40050, OPUNC01G40600, OPUNC01G40630, OPUNC01G40940, OPUNC01G40960, OPUNC01G40980, OPUNC01G41130, OPUNC01G41140, OPUNC01G41280, OPUNC01G41490, OPUNC01G41780, OPUNC01G42300, OPUNC01G42750, OPUNC01G42860, OPUNC01G43100, OPUNC01G43360, OPUNC01G43530, OPUNC01G43690, OPUNC01G43740, OPUNC01G43760,
OPUNC01G44520, OPUNC01G44540, OPUNC01G44560, OPUNC01G44890, OPUNC02G00040, OPUNC02G00140, OPUNC02G00530, OPUNC02G00750, OPUNC02G00760, OPUNC02G00900, OPUNC02G00910, OPUNC02G01110, OPUNC02G01120, OPUNC02G01350, OPUNC02G01820, OPUNC02G02180, OPUNC02G02270, OPUNC02G02280, OPUNC02G02650, OPUNC02G02870, OPUNC02G02890, OPUNC02G03350, OPUNC02G03640, OPUNC02G03890, OPUNC02G03910,
OPUNC02G04020, OPUNC02G04060, OPUNC02G04590, OPUNC02G04720, OPUNC02G05590, OPUNC02G05650, OPUNC02G05730, OPUNC02G05890, OPUNC02G06020, OPUNC02G06040, OPUNC02G06570, OPUNC02G06670, OPUNC02G06700, OPUNC02G06730, OPUNC02G06830, OPUNC02G07020, OPUNC02G07050, OPUNC02G07140, OPUNC02G07170, OPUNC02G07180, OPUNC02G07810, OPUNC02G08060, OPUNC02G08330, OPUNC02G08660, OPUNC02G09360,
OPUNC02G09380, OPUNC02G09500, OPUNC02G09840, OPUNC02G10370, OPUNC02G11310, OPUNC02G11370, OPUNC02G11390, OPUNC02G11830, OPUNC02G11980, OPUNC02G11990, OPUNC02G12090, OPUNC02G12100, OPUNC02G12200, OPUNC02G12530, OPUNC02G12540, OPUNC02G12900, OPUNC02G13020, OPUNC02G13030, OPUNC02G13530, OPUNC02G13830, OPUNC02G13970, OPUNC02G14380, OPUNC02G14410, OPUNC02G14560, OPUNC02G15110,
OPUNC02G15190, OPUNC02G15500, OPUNC02G15620, OPUNC02G15690, OPUNC02G16050, OPUNC02G16410, OPUNC02G16570, OPUNC02G16660, OPUNC02G16760, OPUNC02G17370, OPUNC02G17480, OPUNC02G18000, OPUNC02G18450, OPUNC02G18780, OPUNC02G18830, OPUNC02G19460, OPUNC02G19550, OPUNC02G19600, OPUNC02G19800, OPUNC02G20110, OPUNC02G20250, OPUNC02G20320, OPUNC02G20800, OPUNC02G21280, OPUNC02G21630,
OPUNC02G21930, OPUNC02G22310, OPUNC02G22340, OPUNC02G22580, OPUNC02G22940, OPUNC02G23090, OPUNC02G24490, OPUNC02G24640, OPUNC02G24820, OPUNC02G24900, OPUNC02G25500, OPUNC02G26130, OPUNC02G26150, OPUNC02G26250, OPUNC02G26980, OPUNC02G27310, OPUNC02G27340, OPUNC02G28470, OPUNC02G29140, OPUNC02G29320, OPUNC02G29370, OPUNC02G29390, OPUNC02G29470, OPUNC02G29780, OPUNC02G29950,
OPUNC02G30100, OPUNC02G30140, OPUNC02G31090, OPUNC02G31230, OPUNC02G32130, OPUNC02G32350, OPUNC02G32460, OPUNC02G33770, OPUNC02G34130, OPUNC02G35200, OPUNC02G35210, OPUNC02G35280, OPUNC02G35290, OPUNC02G35740, OPUNC03G00120, OPUNC03G01310, OPUNC03G01660, OPUNC03G02040, OPUNC03G02470, OPUNC03G02510, OPUNC03G02770, OPUNC03G03760, OPUNC03G04430, OPUNC03G04600, OPUNC03G04660,
OPUNC03G04770, OPUNC03G04850, OPUNC03G04950, OPUNC03G05040, OPUNC03G05140, OPUNC03G05380, OPUNC03G05640, OPUNC03G05830, OPUNC03G05840, OPUNC03G06020, OPUNC03G06090, OPUNC03G07410, OPUNC03G07550, OPUNC03G07560, OPUNC03G07590, OPUNC03G07810, OPUNC03G08260, OPUNC03G08550, OPUNC03G09110, OPUNC03G09240, OPUNC03G09500, OPUNC03G09610, OPUNC03G09760, OPUNC03G09770, OPUNC03G09800,
OPUNC03G10170, OPUNC03G10300, OPUNC03G10780, OPUNC03G11930, OPUNC03G12880, OPUNC03G13200, OPUNC03G13900, OPUNC03G13930, OPUNC03G14150, OPUNC03G14640, OPUNC03G14770, OPUNC03G15560, OPUNC03G15910, OPUNC03G16350, OPUNC03G16810, OPUNC03G16990, OPUNC03G17180, OPUNC03G17330, OPUNC03G17610, OPUNC03G18200, OPUNC03G18630, OPUNC03G18750, OPUNC03G18770, OPUNC03G18800, OPUNC03G19210,
OPUNC03G19410, OPUNC03G19470, OPUNC03G19840, OPUNC03G19950, OPUNC03G20000, OPUNC03G20210, OPUNC03G20490, OPUNC03G20540, OPUNC03G20600, OPUNC03G20740, OPUNC03G21000, OPUNC03G21040, OPUNC03G21110, OPUNC03G21390, OPUNC03G21460, OPUNC03G21830, OPUNC03G21880, OPUNC03G21930, OPUNC03G22030, OPUNC03G22270, OPUNC03G22730, OPUNC03G22930, OPUNC03G23440, OPUNC03G23600, OPUNC03G23830,
OPUNC03G24300, OPUNC03G24460, OPUNC03G24520, OPUNC03G24840, OPUNC03G25210, OPUNC03G25840, OPUNC03G25970, OPUNC03G26060, OPUNC03G26160, OPUNC03G26240, OPUNC03G26310, OPUNC03G26410, OPUNC03G26450, OPUNC03G26670, OPUNC03G27020, OPUNC03G27350, OPUNC03G28230, OPUNC03G28340, OPUNC03G28520, OPUNC03G28610, OPUNC03G28900, OPUNC03G28940, OPUNC03G29470, OPUNC03G29720, OPUNC03G29790,
OPUNC03G29880, OPUNC03G30150, OPUNC03G30370, OPUNC03G30580, OPUNC03G31480, OPUNC03G31550, OPUNC03G31970, OPUNC03G32470, OPUNC03G32640, OPUNC03G32800, OPUNC03G32880, OPUNC03G33050, OPUNC03G33400, OPUNC03G33410, OPUNC03G33430, OPUNC03G33640, OPUNC03G34000, OPUNC03G34660, OPUNC03G34810, OPUNC03G35430, OPUNC03G35470, OPUNC03G35540, OPUNC03G35900, OPUNC03G35930, OPUNC03G36000,
OPUNC03G36240, OPUNC03G36270, OPUNC03G36470, OPUNC03G36620, OPUNC03G36640, OPUNC03G36840, OPUNC03G37380, OPUNC03G37390, OPUNC03G37560, OPUNC03G37820, OPUNC03G38600, OPUNC03G38650, OPUNC03G38730, OPUNC03G38970, OPUNC04G00570, OPUNC04G00660, OPUNC04G00750, OPUNC04G00930, OPUNC04G01190, OPUNC04G01380, OPUNC04G01500, OPUNC04G01930, OPUNC04G02070, OPUNC04G02210, OPUNC04G02410,
OPUNC04G02560, OPUNC04G02570, OPUNC04G02740, OPUNC04G02790, OPUNC04G03070, OPUNC04G03410, OPUNC04G03620, OPUNC04G03640, OPUNC04G03770, OPUNC04G03970, OPUNC04G04210, OPUNC04G04760, OPUNC04G04770, OPUNC04G04800, OPUNC04G04810, OPUNC04G04930, OPUNC04G05000, OPUNC04G05310, OPUNC04G05440, OPUNC04G05460, OPUNC04G05510, OPUNC04G05570, OPUNC04G05700, OPUNC04G05850, OPUNC04G05860,
OPUNC04G06170, OPUNC04G06410, OPUNC04G06460, OPUNC04G06640, OPUNC04G06780, OPUNC04G06950, OPUNC04G07000, OPUNC04G07070, OPUNC04G07600, OPUNC04G07620, OPUNC04G08080, OPUNC04G08110, OPUNC04G08390, OPUNC04G08600, OPUNC04G08630, OPUNC04G08780, OPUNC04G09230, OPUNC04G09600, OPUNC04G09690, OPUNC04G10080, OPUNC04G10210, OPUNC04G10250, OPUNC04G10710, OPUNC04G10990, OPUNC04G11130,
OPUNC04G11280, OPUNC04G11420, OPUNC04G11430, OPUNC04G11610, OPUNC04G11870, OPUNC04G11930, OPUNC04G12000, OPUNC04G12110, OPUNC04G12120, OPUNC04G12180, OPUNC04G12210, OPUNC04G12240, OPUNC04G12850, OPUNC04G13710, OPUNC04G14040, OPUNC04G14210, OPUNC04G14360, OPUNC04G14540, OPUNC04G14700, OPUNC04G14770, OPUNC04G14780, OPUNC04G15120, OPUNC04G15190, OPUNC04G16070, OPUNC04G16220,
OPUNC04G16310, OPUNC04G16320, OPUNC04G17160, OPUNC04G17600, OPUNC04G17660, OPUNC04G17720, OPUNC04G18120, OPUNC04G18360, OPUNC04G19190, OPUNC04G20160, OPUNC04G21300, OPUNC04G21790, OPUNC04G22000, OPUNC04G22100, OPUNC04G22140, OPUNC04G22180, OPUNC04G22200, OPUNC04G22310, OPUNC04G22770, OPUNC04G22810, OPUNC04G23250, OPUNC04G24030, OPUNC04G24230, OPUNC04G24600, OPUNC04G24870,
OPUNC04G25210, OPUNC04G26250, OPUNC04G26300, OPUNC04G26520, OPUNC04G26590, OPUNC04G26660, OPUNC04G26960, OPUNC04G27000, OPUNC04G27450, OPUNC04G27720, OPUNC04G28150, OPUNC04G28270, OPUNC04G28450, OPUNC04G28530, OPUNC05G00180, OPUNC05G00520, OPUNC05G00590, OPUNC05G00700, OPUNC05G00710, OPUNC05G00720, OPUNC05G01510, OPUNC05G01710, OPUNC05G01760, OPUNC05G02150, OPUNC05G02160,
OPUNC05G02220, OPUNC05G02620, OPUNC05G02800, OPUNC05G02890, OPUNC05G02970, OPUNC05G03080, OPUNC05G03640, OPUNC05G03650, OPUNC05G04280, OPUNC05G04400, OPUNC05G04520, OPUNC05G04730, OPUNC05G04770, OPUNC05G04860, OPUNC05G04870, OPUNC05G05050, OPUNC05G05390, OPUNC05G05410, OPUNC05G05550, OPUNC05G05560, OPUNC05G05570, OPUNC05G06030, OPUNC05G06470, OPUNC05G06500, OPUNC05G06600,
OPUNC05G06650, OPUNC05G07040, OPUNC05G07330, OPUNC05G08110, OPUNC05G08240, OPUNC05G08370, OPUNC05G08600, OPUNC05G08870, OPUNC05G09170, OPUNC05G09210, OPUNC05G09230, OPUNC05G09270, OPUNC05G09460, OPUNC05G09640, OPUNC05G09880, OPUNC05G09920, OPUNC05G09930, OPUNC05G09950, OPUNC05G10090, OPUNC05G10350, OPUNC05G10970, OPUNC05G11080, OPUNC05G11160, OPUNC05G11280, OPUNC05G11460,
OPUNC05G11580, OPUNC05G11610, OPUNC05G11770, OPUNC05G11800, OPUNC05G11840, OPUNC05G11990, OPUNC05G12000, OPUNC05G12620, OPUNC05G12820, OPUNC05G13160, OPUNC05G13620, OPUNC05G14320, OPUNC05G14690, OPUNC05G14960, OPUNC05G15150, OPUNC05G15160, OPUNC05G15220, OPUNC05G15330, OPUNC05G15620, OPUNC05G16040, OPUNC05G16090, OPUNC05G16460, OPUNC05G16690, OPUNC05G16770, OPUNC05G16920,
OPUNC05G17010, OPUNC05G17360, OPUNC05G18120, OPUNC05G18210, OPUNC05G18330, OPUNC05G18640, OPUNC05G19280, OPUNC05G19400, OPUNC05G19410, OPUNC05G20220, OPUNC05G20340, OPUNC05G20660, OPUNC05G20950, OPUNC05G22280, OPUNC05G22800, OPUNC05G22980, OPUNC05G23760, OPUNC05G24000, OPUNC05G24160, OPUNC05G24390, OPUNC05G24650, OPUNC05G24790, OPUNC05G24810, OPUNC05G25030, OPUNC05G25460,
OPUNC05G25700, OPUNC06G00560, OPUNC06G00680, OPUNC06G00750, OPUNC06G00920, OPUNC06G01160, OPUNC06G01540, OPUNC06G02870, OPUNC06G03190, OPUNC06G04080, OPUNC06G04250, OPUNC06G04270, OPUNC06G04280, OPUNC06G04350, OPUNC06G04810, OPUNC06G04870, OPUNC06G05070, OPUNC06G05140, OPUNC06G05250, OPUNC06G05380, OPUNC06G05740, OPUNC06G05760, OPUNC06G06060, OPUNC06G06580, OPUNC06G06980,
OPUNC06G08810, OPUNC06G09160, OPUNC06G09350, OPUNC06G09530, OPUNC06G09540, OPUNC06G09630, OPUNC06G10900, OPUNC06G12120, OPUNC06G12450, OPUNC06G12670, OPUNC06G12730, OPUNC06G12830, OPUNC06G13730, OPUNC06G13760, OPUNC06G13790, OPUNC06G14500, OPUNC06G14510, OPUNC06G14730, OPUNC06G14740, OPUNC06G15150, OPUNC06G15970, OPUNC06G16180, OPUNC06G16380, OPUNC06G16950, OPUNC06G17100,
OPUNC06G17110, OPUNC06G17220, OPUNC06G17430, OPUNC06G17960, OPUNC06G18290, OPUNC06G18580, OPUNC06G18620, OPUNC06G18810, OPUNC06G19360, OPUNC06G19460, OPUNC06G19790, OPUNC06G19950, OPUNC06G20000, OPUNC06G20010, OPUNC06G20060, OPUNC06G20150, OPUNC06G20280, OPUNC06G20300, OPUNC06G20310, OPUNC06G21270, OPUNC06G21540, OPUNC06G21990, OPUNC06G22020, OPUNC06G22120, OPUNC06G22400,
OPUNC06G22640, OPUNC06G23180, OPUNC06G23250, OPUNC06G23780, OPUNC06G23960, OPUNC06G24150, OPUNC06G24200, OPUNC06G24630, OPUNC06G25570, OPUNC06G25630, OPUNC07G00210, OPUNC07G00380, OPUNC07G00420, OPUNC07G00680, OPUNC07G01170, OPUNC07G01300, OPUNC07G01600, OPUNC07G01670, OPUNC07G01680, OPUNC07G01940, OPUNC07G02040, OPUNC07G03110, OPUNC07G03120, OPUNC07G03210, OPUNC07G03350,
OPUNC07G03480, OPUNC07G03710, OPUNC07G03720, OPUNC07G03910, OPUNC07G03920, OPUNC07G03930, OPUNC07G04110, OPUNC07G04350, OPUNC07G04420, OPUNC07G04490, OPUNC07G04660, OPUNC07G05310, OPUNC07G05400, OPUNC07G05460, OPUNC07G05560, OPUNC07G05740, OPUNC07G05780, OPUNC07G05790, OPUNC07G06010, OPUNC07G06070, OPUNC07G06100, OPUNC07G06400, OPUNC07G06430, OPUNC07G06450, OPUNC07G06540,
OPUNC07G06760, OPUNC07G06860, OPUNC07G07090, OPUNC07G07360, OPUNC07G07430, OPUNC07G07750, OPUNC07G07790, OPUNC07G07860, OPUNC07G07950, OPUNC07G08050, OPUNC07G08170, OPUNC07G08290, OPUNC07G08350, OPUNC07G08610, OPUNC07G08640, OPUNC07G08650, OPUNC07G08760, OPUNC07G09050, OPUNC07G09100, OPUNC07G09770, OPUNC07G09890, OPUNC07G10030, OPUNC07G10340, OPUNC07G10370, OPUNC07G10490,
OPUNC07G10740, OPUNC07G11030, OPUNC07G11040, OPUNC07G11110, OPUNC07G11350, OPUNC07G11420, OPUNC07G11440, OPUNC07G11590, OPUNC07G11820, OPUNC07G12160, OPUNC07G12320, OPUNC07G12550, OPUNC07G12820, OPUNC07G13200, OPUNC07G13290, OPUNC07G13800, OPUNC07G14210, OPUNC07G14520, OPUNC07G14610, OPUNC07G14730, OPUNC07G15050, OPUNC07G15360, OPUNC07G15480, OPUNC07G15590, OPUNC07G15610,
OPUNC07G16390, OPUNC07G16570, OPUNC07G16620, OPUNC07G16740, OPUNC07G16770, OPUNC07G16860, OPUNC07G17200, OPUNC07G17340, OPUNC07G17820, OPUNC07G17860, OPUNC07G17950, OPUNC07G19020, OPUNC07G19050, OPUNC07G19180, OPUNC07G19970, OPUNC07G20000, OPUNC07G20800, OPUNC07G20840, OPUNC07G21220, OPUNC07G21450, OPUNC07G22020, OPUNC07G22050, OPUNC07G22110, OPUNC07G22800, OPUNC07G22810,
OPUNC07G23150, OPUNC07G24270, OPUNC07G24330, OPUNC07G24370, OPUNC07G24390, OPUNC07G24430, OPUNC07G24770, OPUNC07G25370, OPUNC07G25830, OPUNC08G00210, OPUNC08G00300, OPUNC08G00320, OPUNC08G00650, OPUNC08G00770, OPUNC08G00810, OPUNC08G01120, OPUNC08G01250, OPUNC08G01300, OPUNC08G01310, OPUNC08G01430, OPUNC08G01610, OPUNC08G01640, OPUNC08G01790, OPUNC08G02220, OPUNC08G02430,
OPUNC08G02540, OPUNC08G02950, OPUNC08G03080, OPUNC08G03190, OPUNC08G03280, OPUNC08G03390, OPUNC08G03410, OPUNC08G03580, OPUNC08G03620, OPUNC08G03760, OPUNC08G04290, OPUNC08G04380, OPUNC08G04580, OPUNC08G04770, OPUNC08G05050, OPUNC08G05800, OPUNC08G05880, OPUNC08G06040, OPUNC08G06160, OPUNC08G06400, OPUNC08G07140, OPUNC08G07320, OPUNC08G07810, OPUNC08G07930, OPUNC08G08970,
OPUNC08G09340, OPUNC08G09460, OPUNC08G09810, OPUNC08G09820, OPUNC08G10100, OPUNC08G10120, OPUNC08G10650, OPUNC08G11290, OPUNC08G11300, OPUNC08G11630, OPUNC08G11660, OPUNC08G11670, OPUNC08G11680, OPUNC08G12110, OPUNC08G12290, OPUNC08G12410, OPUNC08G12630, OPUNC08G13220, OPUNC08G13340, OPUNC08G13630, OPUNC08G13750, OPUNC08G13920, OPUNC08G14130, OPUNC08G14490, OPUNC08G15030,
OPUNC08G15040, OPUNC08G15480, OPUNC08G16110, OPUNC08G16320, OPUNC08G16340, OPUNC08G16460, OPUNC08G16590, OPUNC08G16600, OPUNC08G16650, OPUNC08G16800, OPUNC08G16810, OPUNC08G16970, OPUNC08G17020, OPUNC08G17240, OPUNC08G17810, OPUNC08G18190, OPUNC08G18200, OPUNC08G18390, OPUNC08G18400, OPUNC08G18840, OPUNC08G18960, OPUNC08G18990, OPUNC08G19550, OPUNC08G19730, OPUNC08G19910,
OPUNC08G20590, OPUNC08G20760, OPUNC08G20770, OPUNC08G21050, OPUNC08G21210, OPUNC08G21270, OPUNC08G21310, OPUNC08G21740, OPUNC08G21880, OPUNC08G21980, OPUNC08G21990, OPUNC08G22040, OPUNC09G00160, OPUNC09G00280, OPUNC09G00350, OPUNC09G00450, OPUNC09G00730, OPUNC09G00810, OPUNC09G01170, OPUNC09G01550, OPUNC09G02370, OPUNC09G02410, OPUNC09G02830, OPUNC09G03220, OPUNC09G03350,
OPUNC09G03540, OPUNC09G03940, OPUNC09G04040, OPUNC09G04130, OPUNC09G04200, OPUNC09G04390, OPUNC09G04580, OPUNC09G05050, OPUNC09G05090, OPUNC09G05490, OPUNC09G05590, OPUNC09G05690, OPUNC09G05720, OPUNC09G05730, OPUNC09G06110, OPUNC09G06450, OPUNC09G06770, OPUNC09G07210, OPUNC09G07480, OPUNC09G07540, OPUNC09G07940, OPUNC09G08500, OPUNC09G08860, OPUNC09G09020, OPUNC09G09040,
OPUNC09G09380, OPUNC09G09800, OPUNC09G09950, OPUNC09G09960, OPUNC09G11150, OPUNC09G11330, OPUNC09G11420, OPUNC09G11750, OPUNC09G11850, OPUNC09G12150, OPUNC09G12400, OPUNC09G12680, OPUNC09G12970, OPUNC09G13050, OPUNC09G13440, OPUNC09G13660, OPUNC09G14030, OPUNC09G14370, OPUNC09G14700, OPUNC09G15030, OPUNC09G15150, OPUNC09G15360, OPUNC09G15510, OPUNC09G16030, OPUNC09G16100,
OPUNC09G16200, OPUNC09G16600, OPUNC09G16650, OPUNC09G17200, OPUNC09G17820, OPUNC09G17910, OPUNC09G17960, OPUNC09G17970, OPUNC09G18020, OPUNC09G18150, OPUNC09G18280, OPUNC09G18630, OPUNC09G18700, OPUNC10G00080, OPUNC10G00670, OPUNC10G00800, OPUNC10G01850, OPUNC10G02420, OPUNC10G02700, OPUNC10G03270, OPUNC10G03580, OPUNC10G03790, OPUNC10G04000, OPUNC10G04660, OPUNC10G04730,
OPUNC10G04810, OPUNC10G05560, OPUNC10G05900, OPUNC10G06160, OPUNC10G06480, OPUNC10G07880, OPUNC10G08100, OPUNC10G08500, OPUNC10G09080, OPUNC10G09310, OPUNC10G09520, OPUNC10G09590, OPUNC10G09740, OPUNC10G10460, OPUNC10G10560, OPUNC10G11430, OPUNC10G11460, OPUNC10G11620, OPUNC10G11670, OPUNC10G11700, OPUNC10G11810, OPUNC10G12410, OPUNC10G12460, OPUNC10G12520, OPUNC10G12740,
OPUNC10G13050, OPUNC10G13690, OPUNC10G13780, OPUNC10G14120, OPUNC10G14310, OPUNC10G14410, OPUNC10G14470, OPUNC10G14740, OPUNC10G14960, OPUNC10G15320, OPUNC10G15630, OPUNC10G16410, OPUNC10G16560, OPUNC10G16680, OPUNC10G16730, OPUNC10G17790, OPUNC10G18060, OPUNC10G18110, OPUNC11G00290, OPUNC11G00610, OPUNC11G00630, OPUNC11G01080, OPUNC11G01110, OPUNC11G01150, OPUNC11G01330,
OPUNC11G01390, OPUNC11G01790, OPUNC11G01830, OPUNC11G02020, OPUNC11G02300, OPUNC11G02450, OPUNC11G02720, OPUNC11G03040, OPUNC11G03070, OPUNC11G03330, OPUNC11G03690, OPUNC11G03880, OPUNC11G04290, OPUNC11G04420, OPUNC11G04510, OPUNC11G04520, OPUNC11G04530, OPUNC11G04710, OPUNC11G04920, OPUNC11G05070, OPUNC11G05110, OPUNC11G05300, OPUNC11G05570, OPUNC11G05630, OPUNC11G05840,
OPUNC11G06130, OPUNC11G06170, OPUNC11G06220, OPUNC11G06290, OPUNC11G06360, OPUNC11G06580, OPUNC11G06650, OPUNC11G06750, OPUNC11G06890, OPUNC11G07170, OPUNC11G07440, OPUNC11G07570, OPUNC11G07720, OPUNC11G07890, OPUNC11G08010, OPUNC11G08140, OPUNC11G08210, OPUNC11G08330, OPUNC11G08420, OPUNC11G08770, OPUNC11G08830, OPUNC11G09330, OPUNC11G09490, OPUNC11G09610, OPUNC11G10070,
OPUNC11G10240, OPUNC11G10440, OPUNC11G10510, OPUNC11G10890, OPUNC11G10950, OPUNC11G11700, OPUNC11G11800, OPUNC11G11900, OPUNC11G12240, OPUNC11G12710, OPUNC11G12820, OPUNC11G12840, OPUNC11G12910, OPUNC11G12920, OPUNC11G13000, OPUNC11G13130, OPUNC11G13510, OPUNC11G13520, OPUNC11G13990, OPUNC11G14060, OPUNC11G14070, OPUNC11G15130, OPUNC11G15220, OPUNC11G15380, OPUNC11G15470,
OPUNC11G15610, OPUNC11G15870, OPUNC11G15930, OPUNC11G16170, OPUNC11G16460, OPUNC11G16630, OPUNC11G16770, OPUNC11G16930, OPUNC11G17080, OPUNC11G17120, OPUNC11G17730, OPUNC11G18190, OPUNC11G18470, OPUNC11G18660, OPUNC11G19130, OPUNC11G19370, OPUNC11G19600, OPUNC11G19660, OPUNC11G19780, OPUNC12G00100, OPUNC12G00260, OPUNC12G00270, OPUNC12G00320, OPUNC12G00980, OPUNC12G01160,
OPUNC12G01480, OPUNC12G01710, OPUNC12G01950, OPUNC12G02040, OPUNC12G02260, OPUNC12G02270, OPUNC12G02410, OPUNC12G02470, OPUNC12G02710, OPUNC12G03430, OPUNC12G03580, OPUNC12G03950, OPUNC12G04370, OPUNC12G04420, OPUNC12G04460, OPUNC12G04500, OPUNC12G04590, OPUNC12G04640, OPUNC12G04890, OPUNC12G05330, OPUNC12G05390, OPUNC12G05490, OPUNC12G05710, OPUNC12G05820, OPUNC12G05940,
OPUNC12G06240, OPUNC12G06300, OPUNC12G06600, OPUNC12G06700, OPUNC12G06830, OPUNC12G07090, OPUNC12G07140, OPUNC12G07400, OPUNC12G07620, OPUNC12G07640, OPUNC12G07750, OPUNC12G07780, OPUNC12G07880, OPUNC12G08230, OPUNC12G08250, OPUNC12G08520, OPUNC12G09010, OPUNC12G09330, OPUNC12G09380, OPUNC12G09450, OPUNC12G09610, OPUNC12G09640, OPUNC12G09970, OPUNC12G10140, OPUNC12G10270,
OPUNC12G10890, OPUNC12G11220, OPUNC12G11480, OPUNC12G11620, OPUNC12G11790, OPUNC12G11840, OPUNC12G11850, OPUNC12G12070, OPUNC12G12240, OPUNC12G13400, OPUNC12G13460, OPUNC12G13630, OPUNC12G13870, OPUNC12G14230, OPUNC12G14580, OPUNC12G15540, OPUNC12G15710, OPUNC12G15930, OPUNC12G16080, OPUNC12G16180, OPUNC12G16320, OPUNC12G16440, OPUNC12G16490, OPUNC12G16940, OPUNC12G17320,
OPUNC12G17330, OPUNC12G17380, OPUNC12G17610, OPUNC12G18200, OPUNC12G18280, OPUNC12G18490, OP_Ba0021N11.39, OP_Ba0089L24.14, OP_Ba0089L24.17, OP_Ba0089L24.30, P16-6, PFK
